Pathway: Pyruvate metabolism - Mucilaginibacter saanensis
KEGG pathway msae00620
Organism: Mucilaginibacter saanensis (Prokaryotes > Bacteria > Bacteroidota > Mucilaginibacter)
Derived from the reference map by orthology, which does not show that the pathway is active here.
Only part of this genome's gene assignments is listed here.
Class: Metabolism > Carbohydrate metabolism

[Reactions]
- Enzyme N6-(dihydrolipoyl)lysine <=> Enzyme N6-(lipoyl)lysine. Enzyme N6-(dihydrolipoyl)lysine + NAD+ <=> Enzyme N6-(lipoyl)lysine + NADH + H+ (R07618, EC 1.8.1.4). Catalysed by dihydrolipoyl dehydrogenase: lpdA (HDF21_05515).
- Acetate <=> Acetyl adenylate. ATP + Acetate <=> Diphosphate + Acetyl adenylate (R00316, EC 6.2.1.1). Catalysed by acetyl-CoA synthetase: acs (HDF21_11790).
- Acetyl adenylate <=> Acetyl-CoA. Acetyl adenylate + CoA <=> AMP + Acetyl-CoA (R00236, EC 6.2.1.1). Catalysed by acetyl-CoA synthetase: acs.
- Acetyl-CoA => Malonyl-CoA. ATP + Acetyl-CoA + HCO3- <=> ADP + Orthophosphate + Malonyl-CoA (R00742, EC 6.4.1.2). Catalysed by acetyl-CoA carboxylase, biotin carboxylase subunit: accC (HDF21_07270); acetyl-CoA carboxylase carboxyl transferase subunit beta: accD (HDF21_22245).
- (S)-Malate <=> Fumarate. (S)-Malate <=> Fumarate + H2O (R01082, EC 4.2.1.2). Catalysed by fumarate hydratase, class II: fumC (HDF21_09495).
